IMP biosynthesis via salvage pathway in Sodiomyces alkalinus F11

Class: Purine metabolism. Proteins placed by automatic annotation (unreviewed entries).

Other members. Genes: SODALDRAFT_212271 (A0A3N2PR79)
